AGORA2 Campylobacter upsaliensis RM3195: Biotin metabolism
Organism: Campylobacter upsaliensis RM3195
5 reactions and 8 genes.

reaction | equation | compartment | EC | gene rule | PMID
8-amino-7-oxononanoate synthase | L-alanine + proton + Pimeloyl-CoA ⇌ 8-Amino-7-oxononanoate + Carbon dioxide + Coenzyme A | cytosol | 2.3.1.47 | CUP_RS02025 or WP_004275086.1 | -
adenosylmethionine-8-amino-7-oxononanoate transaminase | 8-Amino-7-oxononanoate + S-Adenosyl-L-methionine ⇌ S-Adenosyl-4-methylthio-2-oxobutanoate + 7,8-Diaminononanoate | cytosol | 2.6.1.62 | CUP_RS02020 | -
dethiobiotin synthase | ATP + Carbon dioxide + 7,8-Diaminononanoate → ADP + Dethiobiotin + 3 proton + hydrogenphosphate | cytosol | 6.3.3.3 | CUP_RS02015 | -
Biotin synthase | S-Adenosyl-L-methionine + Dethiobiotin + Sulfur → Biotin + 5-Deoxyadenosine + proton + L-methionine | cytosol | 2.8.1.6 | WP_004275638.1 or CUP_RS04780 | -
biotin-carboxyl-carrier-protein:carbon-dioxide ligase (ADP-forming) | Holocarboxylase (biotin covalent bound to Lys residue of apoC) + ATP + Bicarbonate → ADP + Carboxybiotin-carboxyl-carrier protein + proton + hydrogenphosphate | cytosol | - | unknown genes and CUP_RS07330 and CUP_RS07325 | -

Genes: CUP_RS02020, CUP_RS02025, WP_004275086.1, CUP_RS07330, CUP_RS07325, WP_004275638.1, CUP_RS04780, CUP_RS02015